Isopentenyl diphosphate biosynthesis via DXP pathway in Saccharopolyspora spinosa

Class: Isoprenoid biosynthesis. Proteins placed by automatic annotation (unreviewed entries).

Sub-pathway: isopentenyl diphosphate from 1-deoxy-D-xylulose 5-phosphate
Step 1 of 6: 1-deoxy-D-xylulose-5-phosphate reductoisomerase (EC 1.1.1.267). Genes: dxr (A8926_7733, A0A2N3Y9E2)
  2-C-methyl-D-erythritol 4-phosphate + NADP(+) = 1-deoxy-D-xylulose 5-phosphate + NADPH + H(+) [RHEA:13717]
Step 2 of 6: 2-C-methyl-D-erythritol 4-phosphate cytidylyltransferase (EC 2.7.7.60). Genes: ispD (A8926_1456, A0A2N3XT68)
  2-C-methyl-D-erythritol 4-phosphate + CTP + H(+) = 4-CDP-2-C-methyl-D-erythritol + diphosphate [RHEA:13429]
Step 3 of 6: 4-(cytidine 5'-diphospho)-2-C-methyl-D-erythritol kinase (EC 2.7.1.148). Genes: ispE (A8926_1811, A0A2N3XUB8)
  4-CDP-2-C-methyl-D-erythritol + ATP = 4-CDP-2-C-methyl-D-erythritol 2-phosphate + ADP + H(+) [RHEA:18437]
Step 4 of 6: 2-C-methyl-D-erythritol 2,4-cyclodiphosphate synthase (EC 4.6.1.12). Genes: ispF (A8926_1457, A0A2N3XTB2)
  4-CDP-2-C-methyl-D-erythritol 2-phosphate = 2-C-methyl-D-erythritol 2,4-cyclic diphosphate + CMP [RHEA:23864]
Step 5 of 6: (E)-4-hydroxy-3-methylbut-2-enyl-diphosphate synthase (flavodoxin) (EC 1.17.7.3). Genes: ispG (A8926_7731, A0A2N3Y9F2)
  (2E)-4-hydroxy-3-methylbut-2-enyl diphosphate + oxidized [flavodoxin] + H2O + 2 H(+) = 2-C-methyl-D-erythritol 2,4-cyclic diphosphate + reduced [flavodoxin] [RHEA:43604]
Step 6 of 6: 4-hydroxy-3-methylbut-2-enyl diphosphate reductase (EC 1.17.7.4). Genes: ispH (A8926_1994, A0A2N3XUM6), ispH (A8926_6053, A0A2N3Y4Z9)
  isopentenyl diphosphate + 2 oxidized [2Fe-2S]-[ferredoxin] + H2O = (2E)-4-hydroxy-3-methylbut-2-enyl diphosphate + 2 reduced [2Fe-2S]-[ferredoxin] + 2 H(+) [RHEA:24488]
  dimethylallyl diphosphate + 2 oxidized [2Fe-2S]-[ferredoxin] + H2O = (2E)-4-hydroxy-3-methylbut-2-enyl diphosphate + 2 reduced [2Fe-2S]-[ferredoxin] + 2 H(+) [RHEA:24825]
Step 6 of 6: 4-hydroxy-3-methylbut-2-enyl diphosphate reductase (EC 1.17.7.4). Genes: ispH (A8926_5847, A0A2N3Y4H4)
  dimethylallyl diphosphate + 2 oxidized [2Fe-2S]-[ferredoxin] + H2O = (2E)-4-hydroxy-3-methylbut-2-enyl diphosphate + 2 reduced [2Fe-2S]-[ferredoxin] + 2 H(+) [RHEA:24825]
  isopentenyl diphosphate + 2 oxidized [2Fe-2S]-[ferredoxin] + H2O = (2E)-4-hydroxy-3-methylbut-2-enyl diphosphate + 2 reduced [2Fe-2S]-[ferredoxin] + 2 H(+) [RHEA:24488]
